LPS O-antigen biosynthesis in Pseudomonas flexibilis

Class: Bacterial outer membrane biogenesis. Proteins placed by automatic annotation (unreviewed entries).

Member: dTDP-4-dehydrorhamnose reductase (EC 1.1.1.133). Genes: PT85_17150 (A0A0B2DBG0), PT85_01585 (A0A0B3C016)
  dTDP-beta-L-rhamnose + NADP(+) = dTDP-4-dehydro-beta-L-rhamnose + NADPH + H(+) [RHEA:21796]
